Organism: Shimia aestuarii. Proteins placed by automatic annotation (unreviewed entries).

Sub-pathway: alpha-ribazole from 5,6-dimethylbenzimidazole
Step 1 of 2: nicotinate-nucleotide--dimethylbenzimidazole phosphoribosyltransferase (EC 2.4.2.21). Genes: cobT (SAMN04488042_102259, A0A1I4LVG8)
  5,6-dimethylbenzimidazole + nicotinate beta-D-ribonucleotide = alpha-ribazole 5'-phosphate + nicotinate + H(+) [RHEA:11196]

Pathway: alpha-ribazole biosynthesis (nucleoside biosynthesis) in Shimia aestuarii.
